L-histidine degradation into L-glutamate in Natronospirillum operosum

Class: Amino-acid degradation. Proteins placed by automatic annotation (unreviewed entries).

Sub-pathway: N-formimidoyl-L-glutamate from L-histidine
Step 1 of 3: histidine ammonia-lyase (EC 4.3.1.3). Genes: hutH (E4656_08585, A0A4Z0WDM1)
  L-histidine = trans-urocanate + NH4(+) [RHEA:21232]
Step 2 of 3: urocanate hydratase (EC 4.2.1.49). Genes: hutU (E4656_08580, A0A4Z0WFI0)
  4-imidazolone-5-propanoate = trans-urocanate + H2O [RHEA:13101]
Step 3 of 3: imidazolonepropionase (EC 3.5.2.7). Genes: hutI (E4656_08570, A0A4Z0WHX4)
  4-imidazolone-5-propanoate + H2O = N-formimidoyl-L-glutamate [RHEA:23660]

Sub-pathway: L-glutamate from N-formimidoyl-L-glutamate (hydrolase route)
Step 1 of 1: formimidoylglutamase (EC 3.5.3.8). Genes: hutG (E4656_08575, A0A4Z0WGA1)
  N-formimidoyl-L-glutamate + H2O = formamide + L-glutamate [RHEA:22492]
